A KEGG organism pathway
Organism: Mixta intestinalis (Prokaryotes > Bacteria > Enterobacteria > Mixta)
Derived from the reference map by orthology, which does not show that the pathway is active here.

Reaction sequence 1
1. L-Glutamate => N-Acetyl-L-glutamate. Acetyl-CoA + L-Glutamate <=> CoA + N-Acetyl-L-glutamate (R00259, EC 2.3.1.1). Catalysed by amino-acid N-acetyltransferase: argA (C7M51_02573).
2. N-Acetyl-L-glutamate => N-Acetyl-L-glutamate 5-phosphate. ATP + N-Acetyl-L-glutamate <=> ADP + N-Acetyl-L-glutamate 5-phosphate (R02649, EC 2.7.2.8). Catalysed by acetylglutamate kinase: argB (C7M51_03254).
3. N-Acetyl-L-glutamate 5-phosphate => N-Acetyl-L-glutamate 5-semialdehyde. N-Acetyl-L-glutamate 5-semialdehyde + Orthophosphate + NADP+ <=> N-Acetyl-L-glutamate 5-phosphate + NADPH + H+ (R03443, EC 1.2.1.38). Catalysed by N-acetyl-gamma-glutamyl-phosphate reductase: argC (C7M51_03255).
4. N-Acetyl-L-glutamate 5-semialdehyde => N-Acetylornithine. N-Acetylornithine + 2-Oxoglutarate <=> N-Acetyl-L-glutamate 5-semialdehyde + L-Glutamate (R02283, EC 2.6.1.11). Catalysed by acetylornithine/N-succinyldiaminopimelate aminotransferase: argD (C7M51_03875).
5. N-Acetylornithine => L-Ornithine. N-Acetylornithine + H2O <=> Acetate + L-Ornithine (R00669, EC 3.5.1.16). Catalysed by acetylornithine deacetylase: argE (C7M51_03256).

Reaction sequence 2
1. Carbamoyl phosphate + L-Ornithine => L-Citrulline. Carbamoyl phosphate + L-Ornithine <=> Orthophosphate + L-Citrulline (R01398, EC 2.1.3.3). Catalysed by ornithine carbamoyltransferase: argF (C7M51_04088).
2. L-Citrulline + L-Aspartate => N-(L-Arginino)succinate. ATP + L-Citrulline + L-Aspartate <=> AMP + Diphosphate + N-(L-Arginino)succinate (R01954, EC 6.3.4.5). Catalysed by argininosuccinate synthase: argG (C7M51_03253).
3. N-(L-Arginino)succinate => L-Arginine + Fumarate. N-(L-Arginino)succinate <=> Fumarate + L-Arginine (R01086, EC 4.3.2.1). Catalysed by argininosuccinate lyase: argH (C7M51_03252).

Reaction sequence 3 (genes listed for only part of it)
1. Ammonia => L-Glutamine. ATP + L-Glutamate + Ammonia <=> ADP + Orthophosphate + L-Glutamine (R00253, EC 6.3.1.2). Catalysed by glutamine synthetase: glnA (C7M51_03435).
2. L-Glutamine => Carbamoyl phosphate. 2 ATP + L-Glutamine + HCO3- + H2O <=> 2 ADP + Orthophosphate + L-Glutamate + Carbamoyl phosphate (R00575, EC 6.3.5.5). Catalysed by carbamoyl-phosphate synthase large subunit: carB (C7M51_04336); carbamoyl-phosphate synthase small subunit: carA (C7M51_04335).
3. Carbamoyl phosphate => L-Citrulline. Reaction R01398 (argF), as in step 1 of reaction sequence 2.
4. L-Citrulline => N-(L-Arginino)succinate. Reaction R01954 (argG), as in step 2 of reaction sequence 2.
5. N-(L-Arginino)succinate => L-Arginine. Reaction R01086 (argH), as in step 3 of reaction sequence 2.
6. L-Arginine => CO2 + Ammonia. Reaction R13308. No gene is listed for this step.

Further reactions
N-Acetyl-L-citrulline => L-Citrulline. N-Acetyl-L-citrulline + H2O <=> Acetate + L-Citrulline (R09107, EC 3.5.1.16). Catalysed by acetylornithine deacetylase: argE.
L-Glutamate <=> Ammonia. L-Glutamate + NAD+ + H2O <=> 2-Oxoglutarate + Ammonia + NADH + H+ (R00243, EC 1.4.1.3). Catalysed by glutamate dehydrogenase (NAD(P)+): gdhA (C7M51_01036).
Ammonia <=> Carbamoyl phosphate. ATP + Ammonia + HCO3- <=> ADP + Carbamoyl phosphate + H2O (R00150, EC 2.7.2.2). Catalysed by carbamate kinase: arcC1 (C7M51_04192).
L-Glutamate <=> Ammonia. L-Glutamate + NADP+ + H2O <=> 2-Oxoglutarate + Ammonia + NADPH + H+ (R00248, EC 1.4.1.3). Catalysed by glutamate dehydrogenase (NAD(P)+): gdhA.
L-Glutamine => Ammonia. L-Glutamine + H2O <=> L-Glutamate + Ammonia (R00256, EC 3.5.1.2, 6.3.5.5). Catalysed by glutaminase: glsA2 (C7M51_01241); carbamoyl-phosphate synthase large subunit: carB; carbamoyl-phosphate synthase small subunit: carA.
Urea => Ammonia + HCO3-. Urea + 2 H2O <=> HCO3- + 2 Ammonia (R13420, EC 3.5.1.5). Catalysed by urease subunit alpha: ureC (C7M51_00313); urease subunit beta: ureB (C7M51_00312); urease subunit gamma: ureA2 (C7M51_00311).
2-Oxoglutarate => L-Glutamate. L-Alanine + 2-Oxoglutarate <=> Pyruvate + L-Glutamate (R00258, EC 2.6.1.2). Catalysed by alanine-synthesizing transaminase: alaA (C7M51_02105).
2-Oxoglutarate => L-Glutamate. L-Aspartate + 2-Oxoglutarate <=> Oxaloacetate + L-Glutamate (R00355, EC 2.6.1.1). Catalysed by aspartate aminotransferase: aspC (C7M51_00765).

Name of this pathway: Arginine biosynthesis - Mixta intestinalis
KEGG pathway mint00220
Class: Metabolism > Amino acid metabolism

Modules complete in this genome
Ornithine biosynthesis, glutamate => ornithine (M00028)
Arginine biosynthesis, ornithine => arginine (M00844)
